A KEGG organism pathway
Organism: Meriones unguiculatus (Mongolian gerbil) (Eukaryotes > Animals > Mammals > Rodents)
Genes are placed on KEGG's reference pathway by orthology. The organism may not use every step.

Interactions and regulation (reference wiring, genes placed by orthology):
Key: -> activation, -| inhibition, => induced expression, =| repressed expression, --- binding, -+- dissociation, ..> indirect effect, -/- lost interaction, ... state change.
the complex of Eea1 + Rab5a/Rab5b/Rab5c --- Pik3c3
the complex of Dync1h1 group (Dync1h1, Dync2h1, Dync1i1, Dync1i2, Dync1li1, Dync1li2) + Rab7a/Rab7b + Rilp --- the complex of Tuba8 group (Tuba8, Tubal3, 110547396 [TUBA], 110547423 [TUBA], 110548597 [TUBA], 110566956 [TUBA], 132654295 [TUBA], 132655748 [TUBA]) + Tubb6 group (Tubb6, Tubb2a, Tubb3, Tubb4a, Tubb1, Tubb4b, Tubb, 110540284 [TUBB])
Tuba8 group --- Tubb6 group

Genes:
Pik3c3 (110546919): phosphatidylinositol 3-kinase catalytic subunit type 3 [K00914; EC 2.7.1.137]
Pikfyve (110563117): 1-phosphatidylinositol 3-phosphate 5-kinase isoform X2 [K00921; EC 2.7.1.150]
Pik3cb (110548394): phosphatidylinositol 4,5-bisphosphate 3-kinase catalytic subunit beta isoform isoform X1 [K00922; EC 2.7.1.153]
Pik3ca (110556252): phosphatidylinositol 4,5-bisphosphate 3-kinase catalytic subunit alpha isoform [K00922; EC 2.7.1.153]
Pik3cd (110565112): phosphatidylinositol 4,5-bisphosphate 3-kinase catalytic subunit delta isoform isoform X1 [K00922; EC 2.7.1.153]
110543023: alkaline phosphatase, germ cell type-like [K01077; EC 3.1.3.1]
110543025: alkaline phosphatase, germ cell type-like [K01077; EC 3.1.3.1]
110543026: intestinal-type alkaline phosphatase 1-like [K01077; EC 3.1.3.1]
Alpl (110545003): alkaline phosphatase, tissue-nonspecific isozyme [K01077; EC 3.1.3.1]
110552959: intestinal-type alkaline phosphatase [K01077; EC 3.1.3.1]
110565885: cathepsin G-like [K01319; EC 3.4.21.20]
Elane (110551370): neutrophil elastase [K01327; EC 3.4.21.37]
110551322: myeloblastin [K01350; EC 3.4.21.76]
Ctsb (110541758): cathepsin B isoform X1 [K01363; EC 3.4.22.1]
110539590: cathepsin 8-like [K01365; EC 3.4.22.15]
110541891: cathepsin 7-like isoform X2 [K01365; EC 3.4.22.15]
Ctsv (110555714): cathepsin L2 isoform X1 [K01365; EC 3.4.22.15]
110564891: cathepsin 7-like [K01365; EC 3.4.22.15]
Ctss (110543431): cathepsin S isoform X1 [K01368; EC 3.4.22.27]
Ctsk (110541001): cathepsin K [K01371; EC 3.4.22.38]
Ctsd (110546566): cathepsin D [K01379; EC 3.4.23.5]
Mmp8 (110541844): neutrophil collagenase [K01402; EC 3.4.24.34]
Mmp9 (110549307): matrix metalloproteinase-9 isoform X1 [K01403; EC 3.4.24.35]
Dnm1 (110560648): dynamin-1 isoform X9 [K01528; EC 3.6.5.5]
Dnm3 (110564792): dynamin-3 isoform X1 [K01528; EC 3.6.5.5]
Atp6v1h (110564479): V-type proton ATPase subunit H isoform X1 [K02144]
Atp6v1a (110560761): V-type proton ATPase catalytic subunit A [K02145; EC 7.1.2.2]
Atp6v0d1 (110545715): V-type proton ATPase subunit d 1 [K02146]
Atp6v0d2 (110565723): V-type proton ATPase subunit d 2 [K02146]
Atp6v1b1 (110551236): V-type proton ATPase subunit B, kidney isoform [K02147]
Atp6v1b2 (110557632): V-type proton ATPase subunit B, brain isoform [K02147]
Atp6v1c2 (110552276): V-type proton ATPase subunit C 2 isoform X1 [K02148]
Atp6v1c1 (110564275): V-type proton ATPase subunit C 1 isoform X1 [K02148]
Atp6v1d (110557052): V-type proton ATPase subunit D [K02149]
Atp6v1e1 (110546059): V-type proton ATPase subunit E 1 [K02150]
Atp6v1e2 (110552341): V-type proton ATPase subunit E 2 [K02150]
Atp6v1f (110564417): V-type proton ATPase subunit F [K02151]
110543308: V-type H+-transporting ATPase subunit G [K02152]
Atp6v1g1 (110556304): V-type proton ATPase subunit G 1 [K02152]
Atp6v1g2 (110560128): V-type proton ATPase subunit G 2 isoform X1 [K02152]
Atp6v1g3 (110560151): V-type proton ATPase subunit G 3 [K02152]
Atp6v0e1 (110547820): V-type proton ATPase subunit e 1 [K02153]
Atp6v0e2 (110559189): V-type proton ATPase subunit e 2 [K02153]
Tcirg1 (110547113): V-type proton ATPase 116 kDa subunit a 3 [K02154]
Atp6v0a4 (110547515): V-type proton ATPase 116 kDa subunit a 4 [K02154]
Atp6v0a1 (110550886): V-type proton ATPase 116 kDa subunit a 1 isoform X4 [K02154]
Atp6v0a2 (110552691): V-type proton ATPase 116 kDa subunit a 2 [K02154]
Atp6v0c (110553030): V-type proton ATPase 16 kDa proteolipid subunit c isoform X1 [K02155]
Pik3r2 (110549145): phosphatidylinositol 3-kinase regulatory subunit beta [K02649]
Pik3r1 (110553683): phosphatidylinositol 3-kinase regulatory subunit alpha isoform X1 [K02649]
Pik3r3 (110563512): phosphatidylinositol 3-kinase regulatory subunit gamma isoform X1 [K02649]
Atp6v0b (110552933): V-type proton ATPase 21 kDa proteolipid subunit c'' [K03661]
Atp6ap1 (110562533): V-type H+-transporting ATPase S1 subunit [K03662]
C3 (110545607): complement C3 [K03990]
Mbl2 (110554959): mannose-binding protein C isoform X1 [K03991]
110561390: mannose-binding protein A-like [K03991]
Cd14 (110557360): monocyte differentiation antigen CD14 [K04391]
Rac1 (110557417): ras-related C3 botulinum toxin substrate 1 isoform X1 [K04392]
Dctn1 (110559338): dynactin subunit 1 isoform X1 [K04648]
Comp (110549169): cartilage oligomeric matrix protein [K04659]
Thbs2 (110552573): thrombospondin-2 [K04659]
Thbs3 (110556884): thrombospondin-3 isoform X2 [K04659]
Thbs4 (110561302): thrombospondin-4 [K04659]
Cftr (110564980): cystic fibrosis transmembrane conductance regulator [K05031; EC 5.6.1.6]
110541339: defensin, alpha [K05230]
110544542: defensin, alpha [K05230]
110544853: defensin, alpha [K05230]
110566878: defensin, alpha [K05230]
132653464: defensin, alpha [K05230]
132653465: defensin, alpha [K05230]
132653466: defensin, alpha [K05230]
132653467: defensin, alpha [K05230]
132653468: defensin, alpha [K05230]
132653469: defensin, alpha [K05230]
132653471: defensin, alpha [K05230]
132653472: defensin, alpha [K05230]
132653473: defensin, alpha [K05230]
132653474: defensin, alpha [K05230]
Tlr1 (110550663): toll-like receptor 1 isoform X1 [K05398]
Tap1 (110543126): antigen peptide transporter 1 isoform X1 [K05653; EC 7.4.2.14]
Tap2 (110543246): antigen peptide transporter 2 [K05654; EC 7.4.2.14]
Actg1 (110548804): actin, cytoplasmic 2 [K05692]
Actb (110558188): actin, cytoplasmic 1 [K05692]
Itgb1 (110554841): integrin beta-1 isoform X2 [K05719]
Syk (110552352): tyrosine-protein kinase SYK isoform X1 [K05855; EC 2.7.10.2]
Cd36 (110564451): platelet glycoprotein 4 [K06259]
Itgam (110564544): integrin alpha-M [K06461]
110554430: low affinity immunoglobulin gamma Fc region receptor III-A-like [K06463]
Itgb2 (110545086): integrin beta-2 [K06464]
Fcgr2a (110554429): low affinity immunoglobulin gamma Fc region receptor II-a [K06472]
Itga2 (110561085): integrin alpha-2 [K06481]
Itga5 (110557599): integrin alpha-5 isoform X1 [K06484]
Itgav (110559159): integrin alpha-V [K06487]
Itgb3 (110545659): integrin beta-3 [K06493]
Cd63 (110563158): CD63 antigen [K06497]
Fcar (110543116): immunoglobulin alpha Fc receptor isoform X1 [K06513]
Lamp2 (110541654): lysosome-associated membrane glycoprotein 2 isoform X1 [K06528]
Lamp1 (110559732): lysosome-associated membrane glycoprotein 1 isoform X1 [K06528]
Msr1 (110554369): macrophage scavenger receptor types I and II isoform X1 [K06558]
Pla2r1 (110549831): secretory phospholipase A2 receptor [K06560]
Mrc2 (110553585): C-type mannose receptor 2 isoform X1 [K06560]
Mrc1 (110565131): macrophage mannose receptor 1 [K06560]
Itgb5 (110550406): integrin beta-5 isoform X1 [K06588]
110543095: MHC class I antigen [K06751]
110543171: MHC class I antigen [K06751]
110543428: MHC class I antigen [K06751]
110544579: MHC class I antigen [K06751]
110557135: MHC class I antigen [K06751]
110557144: MHC class I antigen [K06751]
110557146: MHC class I antigen [K06751]
110562341: MHC class I antigen [K06751]
110563045: MHC class I antigen [K06751]
110563046: MHC class I antigen [K06751]
110563052: MHC class I antigen [K06751]
132648276: MHC class I antigen [K06751]
132648299: MHC class I antigen [K06751]
110542965: MHC class II antigen [K06752]
110543034: MHC class II antigen [K06752]
110543060: MHC class II antigen [K06752]
110543088: MHC class II antigen [K06752]
110543117: MHC class II antigen [K06752]
110543181: MHC class II antigen [K06752]
110543223: MHC class II antigen [K06752]
110543234: MHC class II antigen [K06752]
110543301: MHC class II antigen [K06752]
110543331: MHC class II antigen [K06752]
110544088: MHC class II antigen [K06752]
Sec61g (110561496): protein transport protein Sec61 subunit gamma [K07342]
110566474: protein transport protein Sec61 subunit gamma [K07342]
Tuba8 (110546048): tubulin alpha-8 chain [K07374]
110547396: tubulin alpha-1B chain [K07374]
110547423: tubulin alpha-1C chain [K07374]
110548597: tubulin alpha-3 chain [K07374]
Tubal3 (110560703): tubulin alpha chain-like 3 isoform X1 [K07374]
110566956: tubulin alpha-4A chain isoform X1 [K07374]
132654295: tubulin alpha-3 chain [K07374]
132655748: tubulin alpha-1A chain [K07374]
110540284: tubulin beta [K07375]
Tubb6 (110540436): tubulin beta-6 chain [K07375]
Tubb2a (110544926): tubulin beta-2A chain [K07375]
Tubb3 (110545240): tubulin beta-3 chain [K07375]
Tubb4a (110546263): tubulin beta-4A chain [K07375]
Tubb1 (110556819): tubulin beta-1 chain isoform X1 [K07375]
Tubb4b (110557020): tubulin beta-4B chain [K07375]
Tubb (110557133): tubulin beta chain [K07375]
Rac2 (110548466): ras-related C3 botulinum toxin substrate 2 [K07860]
Rab27a (110549121): ras-related protein Rab-27A isoform X2 [K07885]
Rab27b (110564104): ras-related protein Rab-27B isoform X1 [K07886]
Rab5a (110565695): ras-related protein Rab-5A isoform X1 [K07887]
Rab5b (110559387): ras-related protein Rab-5B [K07888]
Rab5c (110550900): ras-related protein Rab-5C [K07889]
Rab7a (110549573): ras-related protein Rab-7a [K07897; EC 3.6.5.2]
Rab7b (110540177): ras-related protein Rab-7b isoform X1 [K07898]
110545249: cytochrome b-245 light chain [K08009]
Ncf2 (110546192): neutrophil cytosol factor 2 [K08010]
Ncf1 (110554210): neutrophil cytosol factor 1 [K08011]
Ncf4 (110548463): neutrophil cytosol factor 4 [K08012]
Canx (110557396): calnexin [K08054]
Calr (110545829): calreticulin [K08057]
110563573: calreticulin-like [K08057]
Pik3r4 (110550175): phosphoinositide 3-kinase regulatory subunit 4 isoform X1 [K08333; EC 2.7.11.1]
Becn1 (110550890): beclin-1 [K08334]
Becn2 (110564121): beclin-2 [K08334]
Atg12 (110563216): ubiquitin-like protein ATG12 isoform X1 [K08336]
Atg7 (110558517): ubiquitin-like modifier-activating enzyme ATG7 isoform X1 [K08337]
Atg5 (110546899): autophagy protein 5 isoform X1 [K08339]
110548318: gamma-aminobutyric acid receptor-associated protein-like 2 [K08341]
Gabarapl2 (110554748): gamma-aminobutyric acid receptor-associated protein-like 2 [K08341]
Gabarap (110555154): gamma-aminobutyric acid receptor-associated protein [K08341]
Gabarapl1 (110559712): gamma-aminobutyric acid receptor-associated protein-like 1 [K08341]
Atg4b (110545728): cysteine protease ATG4B isoform X1 [K08342; EC 3.4.22.-]
Atg4d (110555767): cysteine protease ATG4D isoform X1 [K08342; EC 3.4.22.-]
Atg4c (110559906): cysteine protease ATG4C isoform X3 [K08342; EC 3.4.22.-]
Atg4a (110564781): cysteine protease ATG4A [K08342; EC 3.4.22.-]
Atg3 (110539637): ubiquitin-like-conjugating enzyme ATG3 isoform X1 [K08343]
Stx7 (110558649): syntaxin-7 [K08488]
Stx18 (110556069): syntaxin-18 isoform X1 [K08492]
Snap23 (110549902): synaptosomal-associated protein 23 isoform X1 [K08508]
Vamp7 (110565174): vesicle-associated membrane protein 7 isoform X1 [K08515]
132653204: vesicle-associated membrane protein 7 [K08515]
Sec22b (110545912): vesicle-trafficking protein SEC22b [K08517]
Olr1 (110559713): oxidized low-density lipoprotein receptor 1 isoform X1 [K08763]
Sec61b (110556430): protein transport protein Sec61 subunit beta [K09481]
Colec12 (110562774): collectin-12 [K10062]
Colec11 (110558587): collectin-11 isoform X1 [K10066]
Sftpa1 (110561389): pulmonary surfactant-associated protein A1 [K10067]
Sftpd (110561391): pulmonary surfactant-associated protein D [K10068]
M6pr (110556292): cation-dependent mannose-6-phosphate receptor [K10089]
110566069: ficolin-2 [K10104]
Tlr2 (110541773): toll-like receptor 2 [K10159]
Tlr4 (110565332): toll-like receptor 4 [K10160]
Tlr6 (110550664): toll-like receptor 6 [K10169]
Dync1h1 (110553239): cytoplasmic dynein 1 heavy chain 1 [K10413]
Dync2h1 (110558093): cytoplasmic dynein 2 heavy chain 1 isoform X1 [K10414]
Dync1i1 (110549277): cytoplasmic dynein 1 intermediate chain 1 isoform X1 [K10415]
Dync1i2 (110549832): cytoplasmic dynein 1 intermediate chain 2 isoform X3 [K10415]
Dync1li1 (110547901): cytoplasmic dynein 1 light intermediate chain 1 [K10416]
Dync1li2 (110559740): cytoplasmic dynein 1 light intermediate chain 2 [K10416]
Dync2li1 (110558076): cytoplasmic dynein 2 light intermediate chain 1 [K10417]
Dynll1 (110545586): dynein light chain 1, cytoplasmic [K10418]
Dynll2 (110561634): dynein light chain 2, cytoplasmic [K10418]
Dynlrb2 (110549598): dynein light chain roadblock-type 2 [K10419]
Dynlrb1 (110550574): dynein light chain roadblock-type 1 isoform X2 [K10419]
110562913: dynein light chain roadblock-type 1-like [K10419]
Dynlt1 (110547871): dynein light chain Tctex-type 1 [K10420]
Dynlt3 (110565014): dynein light chain Tctex-type 3 [K10420]
Dctn2 (110561405): dynactin subunit 2 [K10424]
Dctn3 (110547131): dynactin subunit 3 [K10425]
Dctn4 (110546680): dynactin subunit 4 isoform X1 [K10426]
Dctn5 (110550651): dynactin subunit 5 [K10427]
Dctn6 (110548333): dynactin subunit 6 isoform X1 [K10428]
Map1lc3b (110545211): microtubule-associated proteins 1A/1B light chain 3B [K10435]
Map1lc3a (110550561): microtubule-associated proteins 1A/1B light chain 3A [K10435]
Mpo (110566146): myeloperoxidase [K10789; EC 1.11.2.2]
Sec61a2 (110560541): protein transport protein Sec61 subunit alpha isoform X1 [K10956]
Sec61a1 (110562480): protein transport protein Sec61 subunit alpha [K10956]
Anpep (110562226): aminopeptidase N [K11140; EC 3.4.11.2]
Hgs (110548818): hepatocyte growth factor-regulated tyrosine kinase substrate isoform X1 [K12182]
Eea1 (110541395): early endosome antigen 1 isoform X1 [K12478]
Fcgr2b (110554428): low affinity immunoglobulin gamma Fc region receptor II-b isoform X2 [K12560]
Nos1 (110551884): nitric oxide synthase 1 [K13240; EC 1.14.13.39]
Stx4 (110559782): syntaxin-4 isoform X1 [K13502]
Vamp2 (110551728): vesicle-associated membrane protein 2 [K13504]
Vamp3 (110560425): vesicle-associated membrane protein 3 [K13505]
110545694: syntaxin-12-like [K13813]
Stx12 (110552564): syntaxin-12 [K13813]
Coro1a (110548005): coronin-1A [K13882]
Rilp (110546764): rab-interacting lysosomal protein isoform X1 [K13883]
Marco (110558773): macrophage receptor MARCO [K13884]
Scarb1 (110554560): scavenger receptor class B member 1 isoform X1 [K13885]
110552379: lysozyme C-2 [K13915; EC 3.2.1.17]
110552383: lysozyme C-1-like [K13915; EC 3.2.1.17]
110552385: putative lysozyme C-2 isoform X1 [K13915; EC 3.2.1.17]
110552392: lysozyme C-2-like [K13915; EC 3.2.1.17]
132652531: lysozyme C-1-like [K13915; EC 3.2.1.17]
Alb (110562410): serum albumin [K16141]
Actr1b (110545449): beta-centractin [K16575]
Actr1a (110556534): alpha-centractin isoform X1 [K16575]
Actr10 (110551824): actin-related protein 10 [K16576]
Thbs1 (110564049): thrombospondin-1 isoform X1 [K16857]
Ltf (110559308): lactotransferrin [K17283; EC 3.4.21.-]
Atg16l1 (110552949): autophagy-related protein 16-1 isoform X1 [K17890]
Rubcn (110547650): run domain Beclin-1-interacting and cysteine-rich domain-containing protein isoform X6 [K19330]
Rabgef1 (110560899): rab5 GDP/GTP exchange factor isoform X1 [K20131]
Osbpl2 (110554016): oxysterol-binding protein-related protein 2 [K20174]
Osbpl1a (110560203): oxysterol-binding protein-related protein 1 isoform X1 [K20174]
Vps11 (110562575): vacuolar protein sorting-associated protein 11 homolog [K20179]
Vps16 (110553271): vacuolar protein sorting-associated protein 16 homolog isoform X1 [K20180]
Vps18 (110550613): vacuolar protein sorting-associated protein 18 homolog [K20181]
Vps33a (110545339): vacuolar protein sorting-associated protein 33A [K20182]
Vps39 (110554757): vam6/Vps39-like protein isoform X1 [K20183]
Vps41 (110561673): vacuolar protein sorting-associated protein 41 homolog [K20184]
Mon1b (110545764): vacuolar fusion protein MON1 homolog B [K20195]
Mon1a (110564901): vacuolar fusion protein MON1 homolog A [K20195]
Atg16l2 (110550794): protein Atg16l2 isoform X2 [K20868]
Lcn2 (110566244): lipocalin 2 [K21129]
Uvrag (110562444): UV radiation resistance-associated gene protein isoform X1 [K21249]
Cybb (110565013): cytochrome b-245 heavy chain [K21421; EC 1.-.-.-]
Hvcn1 (110545314): voltage-gated hydrogen channel 1 [K22644]
Dnm2 (110552460): dynamin-2 isoform X5 [K23484; EC 3.6.5.5]
Bpi (110566085): bactericidal permeability-increasing protein [K25374]
110554050: T-cell immunoglobulin and mucin domain-containing protein 4 [K26936]
Ccz1 (110557415): vacuolar fusion protein CCZ1 homolog isoform X1 [K27045]
Gapvd1 (110553675): GTPase-activating protein and VPS9 domain-containing protein 1 isoform X1 [K27566]

Name of this pathway: Phagosome - Meriones unguiculatus (Mongolian gerbil)
KEGG pathway mun04145
Class: Cellular Processes > Transport and catabolism
